# Aminoacyl-tRNA biosynthesis - Brevundimonas naejangsanensis
KEGG pathway bne00970
Organism: Brevundimonas naejangsanensis (Prokaryotes > Bacteria > Alphaproteobacteria > Brevundimonas)
Genes are placed on KEGG's reference pathway by orthology. The organism may not use every step.
Class: Genetic Information Processing > Translation

[Reactions]
L-Tyrosine => L-Tyrosyl-tRNA(Tyr). ATP + L-Tyrosine + tRNA(Tyr) <=> AMP + Diphosphate + L-Tyrosyl-tRNA(Tyr) (R02918, EC 6.1.1.1). Catalysed by tyrosyl-tRNA synthetase: DA69_05080.
L-Alanine => L-Alanyl-tRNA. ATP + L-Alanine + tRNA(Ala) <=> AMP + Diphosphate + L-Alanyl-tRNA (R03038, EC 6.1.1.7). Catalysed by alanyl-tRNA synthetase: DA69_00560.
L-Arginine => L-Arginyl-tRNA(Arg). ATP + L-Arginine + tRNA(Arg) <=> AMP + Diphosphate + L-Arginyl-tRNA(Arg) (R03646, EC 6.1.1.19). Catalysed by arginyl-tRNA synthetase: DA69_08885.
L-Asparaginyl-tRNA(Asn) => L-Aspartyl-tRNA(Asn). L-Asparaginyl-tRNA(Asn) + L-Glutamate + Orthophosphate + ADP <=> L-Aspartyl-tRNA(Asn) + L-Glutamine + ATP + H2O (R04212, EC 6.3.5.6). Catalysed by aspartyl-tRNA(Asn)/glutamyl-tRNA(Gln) amidotransferase subunit A: gatA (DA69_05220); aspartyl-tRNA(Asn)/glutamyl-tRNA(Gln) amidotransferase subunit B: gatB (DA69_05225); aspartyl-tRNA(Asn)/glutamyl-tRNA(Gln) amidotransferase subunit C: DA69_05215.
L-Cysteine => L-Cysteinyl-tRNA(Cys). ATP + L-Cysteine + tRNA(Cys) <=> AMP + Diphosphate + L-Cysteinyl-tRNA(Cys) (R03650, EC 6.1.1.16). Catalysed by cysteinyl-tRNA synthetase: DA69_08685.
Glutaminyl-tRNA => L-Glutamyl-tRNA(Gln). Glutaminyl-tRNA + L-Glutamate + Orthophosphate + ADP <=> L-Glutamyl-tRNA(Gln) + L-Glutamine + ATP + H2O (R03905, EC 6.3.5.7). Catalysed by aspartyl-tRNA(Asn)/glutamyl-tRNA(Gln) amidotransferase subunit A: gatA; aspartyl-tRNA(Asn)/glutamyl-tRNA(Gln) amidotransferase subunit B: gatB; aspartyl-tRNA(Asn)/glutamyl-tRNA(Gln) amidotransferase subunit C: DA69_05215.
Glycine => Glycyl-tRNA(Gly). ATP + Glycine + tRNA(Gly) <=> AMP + Diphosphate + Glycyl-tRNA(Gly) (R03654, EC 6.1.1.14). Catalysed by glycyl-tRNA synthetase alpha chain: DA69_01305; glycyl-tRNA synthetase beta chain: DA69_01310.
L-Histidine => L-Histidyl-tRNA(His). ATP + L-Histidine + tRNA(His) <=> AMP + Diphosphate + L-Histidyl-tRNA(His) (R03655, EC 6.1.1.21). Catalysed by histidyl-tRNA synthetase: DA69_11600.
L-Isoleucine => L-Isoleucyl-tRNA(Ile). ATP + L-Isoleucine + tRNA(Ile) <=> AMP + Diphosphate + L-Isoleucyl-tRNA(Ile) (R03656, EC 6.1.1.5). Catalysed by isoleucyl-tRNA synthetase: DA69_08835.
L-Leucine => L-Leucyl-tRNA. ATP + L-Leucine + tRNA(Leu) <=> AMP + Diphosphate + L-Leucyl-tRNA (R03657, EC 6.1.1.4). Catalysed by leucyl-tRNA synthetase: DA69_12235.
L-Lysine => L-Lysyl-tRNA. ATP + L-Lysine + tRNA(Lys) <=> AMP + Diphosphate + L-Lysyl-tRNA (R03658, EC 6.1.1.6). Catalysed by lysyl-tRNA synthetase, class I: DA69_06145.
L-Methionine => L-Methionyl-tRNA. ATP + L-Methionine + tRNA(Met) <=> AMP + Diphosphate + L-Methionyl-tRNA (R03659, EC 6.1.1.10). Catalysed by methionyl-tRNA synthetase: DA69_07775.
L-Methionyl-tRNA + 10-Formyltetrahydrofolate <=> Tetrahydrofolate + N-Formylmethionyl-tRNA (R03940, EC 2.1.2.9). Catalysed by methionyl-tRNA formyltransferase: DA69_10660.
L-Phenylalanine => L-Phenylalanyl-tRNA(Phe). ATP + L-Phenylalanine + tRNA(Phe) <=> AMP + Diphosphate + L-Phenylalanyl-tRNA(Phe) (R03660, EC 6.1.1.20). Catalysed by phenylalanyl-tRNA synthetase alpha chain: DA69_13030; phenylalanyl-tRNA synthetase beta chain: DA69_13045.
L-Proline => L-Prolyl-tRNA(Pro). ATP + L-Proline + tRNA(Pro) <=> AMP + Diphosphate + L-Prolyl-tRNA(Pro) (R03661, EC 6.1.1.15). Catalysed by prolyl-tRNA synthetase: DA69_03875.
L-Serine => L-Seryl-tRNA(Ser). ATP + L-Serine + tRNA(Ser) <=> AMP + Diphosphate + L-Seryl-tRNA(Ser) (R03662, EC 6.1.1.11). Catalysed by seryl-tRNA synthetase: DA69_05235.
L-Threonine => L-Threonyl-tRNA(Thr). ATP + L-Threonine + tRNA(Thr) <=> AMP + Diphosphate + L-Threonyl-tRNA(Thr) (R03663, EC 6.1.1.3). Catalysed by threonyl-tRNA synthetase: DA69_10860.
L-Tryptophan => L-Tryptophanyl-tRNA(Trp). ATP + L-Tryptophan + tRNA(Trp) <=> AMP + Diphosphate + L-Tryptophanyl-tRNA(Trp) (R03664, EC 6.1.1.2). Catalysed by tryptophanyl-tRNA synthetase: DA69_11735.
L-Valine => L-Valyl-tRNA(Val). ATP + L-Valine + tRNA(Val) <=> AMP + Diphosphate + L-Valyl-tRNA(Val) (R03665, EC 6.1.1.9). Catalysed by valyl-tRNA synthetase: DA69_06235.
L-Aspartate => L-Aspartyl-tRNA(Asp). tRNA(Asp) + L-Aspartate + ATP <=> L-Aspartyl-tRNA(Asp) + Diphosphate + AMP (R05577, EC 6.1.1.12). Catalysed by aspartyl-tRNA synthetase: DA69_06640.
L-Glutamate => L-Glutamyl-tRNA(Glu). tRNA(Glu) + L-Glutamate + ATP <=> L-Glutamyl-tRNA(Glu) + Diphosphate + AMP (R05578, EC 6.1.1.17). Catalysed by glutamyl-tRNA synthetase: DA69_03725, DA69_05350.
L-Serine => L-Seryl-tRNA(Sec). ATP + L-Serine + tRNA(Sec) <=> AMP + Diphosphate + L-Seryl-tRNA(Sec) (R08218, EC 6.1.1.11). Catalysed by seryl-tRNA synthetase: DA69_05235.

[Other genes on the map]
DA69_11625: tRNA-Ala [K14218]
DA69_00710: tRNA-Ala [K14218]
DA69_00715: tRNA-Ala [K14218]
DA69_01995: tRNA-Ala [K14218]
DA69_11495: tRNA-Ala [K14218]
DA69_06050: tRNA-Arg [K14219]
DA69_13700: tRNA-Arg [K14219]
DA69_09515: tRNA-Arg [K14219]
DA69_13695: tRNA-Arg [K14219]
DA69_05980: tRNA-Asn [K14220]
DA69_03755: tRNA-Asp [K14221]
DA69_04885: tRNA-Asp [K14221]
DA69_05970: tRNA-Cys [K14222]
DA69_03325: tRNA-Gln [K14223]
DA69_03575: tRNA-Glu [K14224]
DA69_03570: tRNA-Glu [K14224]
DA69_07755: tRNA-Gly [K14225]
DA69_10765: tRNA-Gly [K14225]
DA69_11105: tRNA-Gly [K14225]
DA69_07815: tRNA-His [K14226]
DA69_11500: tRNA-Ile [K14227]
DA69_01990: tRNA-Ile [K14227]
DA69_10550: tRNA-Leu [K14228]
DA69_07925: tRNA-Leu [K14228]
DA69_00210: tRNA-Leu [K14228]
DA69_01510: tRNA-Leu [K14228]
DA69_04995: tRNA-Leu [K14228]
DA69_06195: tRNA-Lys [K14229]
DA69_08120: tRNA-Lys [K14229]
DA69_02010: tRNA-Met [K14230]
DA69_01555: tRNA-Met [K14230]
DA69_13510: tRNA-Met [K14230]
DA69_11480: tRNA-Met [K14230]
DA69_07840: tRNA-Phe [K14231]
DA69_03320: tRNA-Pro [K14232]
DA69_03590: tRNA-Pro [K14232]
DA69_05555: tRNA-Pro [K14232]
DA69_03635: tRNA-Ser [K14233]
DA69_04640: tRNA-Ser [K14233]
DA69_01420: tRNA-Ser [K14233]
DA69_08000: tRNA-Ser [K14233]
DA69_02620: tRNA-Thr [K14234]
DA69_07880: tRNA-Thr [K14234]
DA69_12410: tRNA-Thr [K14234]
DA69_07685: tRNA-Trp [K14235]
DA69_07760: tRNA-Tyr [K14236]
DA69_03700: tRNA-Val [K14237]
DA69_10430: tRNA-Val [K14237]
DA69_05420: tRNA-Val [K14237]
